# Butanoate metabolism - Staphylococcus sp. AntiMn-1
KEGG pathway stap00650
Organism: Staphylococcus sp. AntiMn-1 (Prokaryotes > Bacteria > Bacilli > Staphylococcus)
The steps and any description are KEGG's general ones. This genome's genes are matched to them by orthology.
Class: Metabolism > Carbohydrate metabolism

## GABA (gamma-Aminobutyrate) shunt (module M00027, partly present)
(1) L-Glutamate => 4-Aminobutanoate. Reaction R00261. No gene is listed for this step.
(2) 4-Aminobutanoate <=> Succinate semialdehyde. 4-Aminobutanoate + 2-Oxoglutarate <=> Succinate semialdehyde + L-Glutamate (R01648, EC 2.6.1.19). Catalysed by 4-aminobutyrate aminotransferase / (S)-3-amino-2-methylpropionate transaminase / 5-aminovalerate transaminase: AOB58_2029.
(3) Succinate semialdehyde => Succinate. Succinate semialdehyde + NAD+ + H2O <=> Succinate + NADH + H+ (R00713, EC 1.2.1.16). Catalysed by succinate-semialdehyde dehydrogenase / glutarate-semialdehyde dehydrogenase: AOB58_2030. Alternatively: Succinate semialdehyde + NADP+ + H2O <=> Succinate + NADPH + H+ (R00714, EC 1.2.1.16, 1.2.1.79). Catalysed by succinate-semialdehyde dehydrogenase / glutarate-semialdehyde dehydrogenase: AOB58_2030.

## Ketone body biosynthesis, acetyl-CoA => acetoacetate/3-hydroxybutyrate/acetone (module M00088, partly present)
(1) Acetyl-CoA <=> Acetoacetyl-CoA. 2 Acetyl-CoA <=> CoA + Acetoacetyl-CoA (R00238, EC 2.3.1.9). Catalysed by acetyl-CoA C-acetyltransferase: AOB58_1356, AOB58_2188.
(2) Acetoacetyl-CoA + Acetyl-CoA => (S)-3-Hydroxy-3-methylglutaryl-CoA. (S)-3-Hydroxy-3-methylglutaryl-CoA + CoA <=> Acetyl-CoA + H2O + Acetoacetyl-CoA (R01978, EC 2.3.3.10). Catalysed by hydroxymethylglutaryl-CoA synthase: AOB58_2187.
(3) (S)-3-Hydroxy-3-methylglutaryl-CoA => Acetoacetate + Acetyl-CoA. Reaction R01360. No gene is listed for this step.
(4) Acetoacetate <=> (R)-3-Hydroxybutanoate. (R)-3-Hydroxybutanoate + NAD+ <=> Acetoacetate + NADH + H+ (R01361, EC 1.1.1.30). Catalysed by 3-hydroxybutyrate dehydrogenase: AOB58_1461.
(5) From the product of step 3: Acetoacetate => Acetone. Reaction R01366. No gene is listed for this step.

## Further reactions
- Acetoacetate <=> Acetoacetyl-CoA. Succinyl-CoA + Acetoacetate <=> Succinate + Acetoacetyl-CoA (R00410, EC 2.8.3.5). Catalysed by 3-oxoacid CoA-transferase subunit A: AOB58_1463; 3-oxoacid CoA-transferase subunit B: AOB58_1462.
- Succinate <=> Fumarate. Quinone + Succinate <=> Hydroquinone + Fumarate (R02164, EC 1.3.5.1). Catalysed by succinate dehydrogenase flavoprotein subunit: AOB58_859; succinate dehydrogenase iron-sulfur subunit: AOB58_858; succinate dehydrogenase cytochrome b subunit: AOB58_860.
- Pyruvate => (S)-2-Acetolactate. (S)-2-Acetolactate + CO2 <=> 2 Pyruvate (R00226, EC 2.2.1.6). Catalysed by acetolactate synthase I/II/III large subunit: AOB58_16; acetolactate synthase I/III small subunit: AOB58_15.
- (S)-2-Acetolactate => (R)-Acetoin. (S)-2-Acetolactate <=> (R)-Acetoin + CO2 (R02948, EC 4.1.1.5). Catalysed by acetolactate decarboxylase: AOB58_2245.
- Pyruvate => Acetyl-CoA. 2 Reduced ferredoxin + Acetyl-CoA + CO2 + 2 H+ <=> 2 Oxidized ferredoxin + Pyruvate + CoA (R01196, EC 1.2.7.11). Catalysed by 2-oxoglutarate/2-oxoacid ferredoxin oxidoreductase subunit alpha: AOB58_652; 2-oxoglutarate/2-oxoacid ferredoxin oxidoreductase subunit beta: AOB58_651.
- Butanoyl-CoA <=> Butanoylphosphate. Butanoyl-CoA + Orthophosphate <=> CoA + Butanoylphosphate (R01174, EC 2.3.1.19). Catalysed by phosphate butyryltransferase: AOB58_422.
- Butanoic acid <=> Butanoylphosphate. ATP + Butanoic acid <=> ADP + Butanoylphosphate (R01688, EC 2.7.2.7). Catalysed by butyrate kinase: AOB58_423.
- (S)-3-Hydroxybutanoyl-CoA <=> Acetoacetyl-CoA. (S)-3-Hydroxybutanoyl-CoA + NAD+ <=> Acetoacetyl-CoA + NADH + H+ (R01975, EC 1.1.1.35). Catalysed by 3-hydroxyacyl-CoA dehydrogenase: AOB58_1740.

## Compounds on the reference map, across all species
Pyruvate; Acetyl-CoA; L-Glutamate; 2-Oxoglutarate; Succinate; Succinyl-CoA; Fumarate; Methanol; Butanoyl-CoA; Acetoacetate; Acetone; Succinate semialdehyde; Butanoic acid; Acetoacetyl-CoA; 4-Aminobutanoate; (S)-3-Hydroxy-3-methylglutaryl-CoA; (R)-Malate; Diacetyl; (R)-Acetoin; Crotonoyl-CoA; 4-Hydroxybutanoic acid; (R)-3-Hydroxybutanoate; (S)-3-Hydroxybutanoyl-CoA; Maleic acid; Butanal; (S)-Acetoin; Propan-2-ol; Vinylacetyl-CoA; Glutaconyl-1-CoA; Butanoylphosphate; 2-Hydroxyglutarate; (R,R)-Butane-2,3-diol; (S,S)-Butane-2,3-diol; 2-Hydroxyglutaryl-CoA; (R)-3-Hydroxybutanoyl-CoA; (R)-3-((R)-3-Hydroxybutanoyloxy)butanoate; (S)-2-Acetolactate; 1-Butanol; Poly-beta-hydroxybutyrate; 3-Butynoate; 3-Butyn-1-al; 3-Butyn-1-ol; 4-Hydroxybutyryl-CoA; Methyl acetate; meso-2,3-Butanediol; Propane; Butane

## Related pathways
- Glycolysis / Gluconeogenesis; Citrate cycle (TCA cycle); Alanine, aspartate and glutamate metabolism; Arginine and proline metabolism; Pyruvate metabolism; Vitamin B6 metabolism
